Organism: Paraburkholderia eburnea. Proteins placed by automatic annotation (unreviewed entries).

Sub-pathway: acetoacetate from (S)-3-hydroxy-3-methylglutaryl-CoA
Step 1 of 1: hydroxymethylglutaryl-CoA lyase (EC 4.1.3.4). Genes: B0G62_101742 (A0A2S4MNL2)
  (3S)-3-hydroxy-3-methylglutaryl-CoA = acetoacetate + acetyl-CoA [RHEA:24404]

Pathway: (S)-3-hydroxy-3-methylglutaryl-CoA degradation (metabolic intermediate metabolism) in Paraburkholderia eburnea.
